Pathway: Folate transport and metabolism - Mycobacterium spongiae
KEGG pathway mspg04981
Organism: Mycobacterium spongiae (Prokaryotes > Bacteria > Actinomycetota > Mycobacterium)
Genes are placed on KEGG's reference pathway by orthology. The organism may not use every step.
Class: Organismal Systems > Digestive system

Genes:
* F6B93_07895: dihydrofolate reductase [K00287; EC 1.5.1.3]
* F6B93_00920: serine hydroxymethyltransferase [K00600; EC 2.1.2.1]
* F6B93_17490: serine hydroxymethyltransferase [K00600; EC 2.1.2.1]
* F6B93_07890: thymidylate synthase [K00560; EC 2.1.1.45]
* mmuM (F6B93_15545): homocysteine S-methyltransferase [K00547; EC 2.1.1.10]
* metH (F6B93_13275): methionine synthase [K00548; EC 2.1.1.13]
